# Porphyrin metabolism - Melittangium boletus
KEGG pathway mbd00860
Organism: Melittangium boletus (Prokaryotes > Bacteria > Myxococcota > Melittangium)
Derived from the reference map by orthology, which does not show that the pathway is active here.
Only part of this genome's gene assignments is listed here.
Class: Metabolism > Metabolism of cofactors and vitamins

Porphyrins are a group of chemical compounds with the backbone ring structure consisting of four linked pyrrole units. Metal complexes of porphyrins, as well as those of corrinoids with the one-carbon shorter ring structure, play important biological roles. They include iron-containing heme, magnesium-containing chlorophyll, nickel-containing coenzyme F430 and cobalt-containing cobamide (such as vitamin B12 coenzyme) as shown in this map.

Heme biosynthesis, plants and bacteria, glutamate => heme (module M00121, complete in this genome):
Step 1: L-Glutamate => L-Glutamyl-tRNA(Glu). tRNA(Glu) + L-Glutamate + ATP <=> L-Glutamyl-tRNA(Glu) + Diphosphate + AMP (R05578, EC 6.1.1.17). Catalysed by glutamyl-tRNA synthetase: MEBOL_000546, MEBOL_004742.
Step 2: L-Glutamyl-tRNA(Glu) => (S)-4-Amino-5-oxopentanoate. L-Glutamyl-tRNA(Glu) + NADPH + H+ <=> (S)-4-Amino-5-oxopentanoate + tRNA(Glu) + NADP+ (R04109, EC 1.2.1.70). Catalysed by glutamyl-tRNA reductase: MEBOL_000577.
Step 3: (S)-4-Amino-5-oxopentanoate => 5-Aminolevulinate. 5-Aminolevulinate <=> (S)-4-Amino-5-oxopentanoate (R02272, EC 5.4.3.8). Catalysed by glutamate-1-semialdehyde 2,1-aminomutase: MEBOL_003822.
Step 4: 5-Aminolevulinate => Porphobilinogen. 2 5-Aminolevulinate <=> Porphobilinogen + 2 H2O (R00036, EC 4.2.1.24). Catalysed by porphobilinogen synthase: MEBOL_006353.
Step 5: Porphobilinogen => Hydroxymethylbilane. 4 Porphobilinogen + H2O <=> Hydroxymethylbilane + 4 Ammonia (R00084, EC 2.5.1.61). Catalysed by hydroxymethylbilane synthase: MEBOL_000576.
Step 6: Hydroxymethylbilane => Uroporphyrinogen III. Hydroxymethylbilane <=> Uroporphyrinogen III + H2O (R03165, EC 4.2.1.75). Catalysed by uroporphyrinogen-III synthase: MEBOL_000575.
Step 7: Uroporphyrinogen III => Coproporphyrinogen III. Uroporphyrinogen III <=> Coproporphyrinogen III + 4 CO2 (R03197, EC 4.1.1.37). Catalysed by uroporphyrinogen decarboxylase: MEBOL_005461.
Step 8: Coproporphyrinogen III => Protoporphyrinogen IX. Coproporphyrinogen III + Oxygen <=> Protoporphyrinogen IX + 2 CO2 + 2 H2O (R03220, EC 1.3.3.3). Catalysed by coproporphyrinogen III oxidase: MEBOL_002505.
Step 9: Protoporphyrinogen IX => Protoporphyrin. Protoporphyrinogen IX + 3 Oxygen <=> Protoporphyrin + 3 Hydrogen peroxide (R03222, EC 1.3.3.4). Catalysed by protoporphyrinogen/coproporphyrinogen III oxidase: MEBOL_004781.
Step 10: Protoporphyrin => Heme. Protoporphyrin + Fe2+ <=> Heme + 2 H+ (R00310, EC 4.98.1.1). Catalysed by protoporphyrin/coproporphyrin ferrochelatase: MEBOL_005088.

Heme biosynthesis, bacteria, glutamyl-tRNA => coproporphyrin III => heme (module M00926, partly present):
Step 1: L-Glutamyl-tRNA(Glu) => (S)-4-Amino-5-oxopentanoate. Reaction R04109 (MEBOL_000577), as in step 2 of module M00121.
Step 2: (S)-4-Amino-5-oxopentanoate => 5-Aminolevulinate. Reaction R02272 (MEBOL_003822), as in step 3 of module M00121.
Step 3: 5-Aminolevulinate => Porphobilinogen. Reaction R00036 (MEBOL_006353), as in step 4 of module M00121.
Step 4: Porphobilinogen => Hydroxymethylbilane. Reaction R00084 (MEBOL_000576), as in step 5 of module M00121.
Step 5: Hydroxymethylbilane => Uroporphyrinogen III. Reaction R03165 (MEBOL_000575), as in step 6 of module M00121.
Step 6: Uroporphyrinogen III => Coproporphyrinogen III. Reaction R03197 (MEBOL_005461), as in step 7 of module M00121.
Step 7: Coproporphyrinogen III => Coproporphyrin III. Coproporphyrinogen III + 3 Oxygen <=> Coproporphyrin III + 3 Hydrogen peroxide (R04178, EC 1.3.3.15). Catalysed by protoporphyrinogen/coproporphyrinogen III oxidase: MEBOL_004781.
Step 8: Coproporphyrin III => Fe-coproporphyrin III. Fe-coproporphyrin III + 2 H+ <=> Coproporphyrin III + Fe2+ (R11329, EC 4.99.1.9). Catalysed by protoporphyrin/coproporphyrin ferrochelatase: MEBOL_005088.
Step 9: Fe-coproporphyrin III => Heme. Reaction R11522.

Siroheme biosynthesis, glutamyl-tRNA => siroheme (module M00846, partly present):
Step 1: L-Glutamyl-tRNA(Glu) => (S)-4-Amino-5-oxopentanoate. Reaction R04109 (MEBOL_000577), as in step 2 of module M00121.
Step 2: (S)-4-Amino-5-oxopentanoate => 5-Aminolevulinate. Reaction R02272 (MEBOL_003822), as in step 3 of module M00121.
Step 3: 5-Aminolevulinate => Porphobilinogen. Reaction R00036 (MEBOL_006353), as in step 4 of module M00121.
Step 4: Porphobilinogen => Hydroxymethylbilane. Reaction R00084 (MEBOL_000576), as in step 5 of module M00121.
Step 5: Hydroxymethylbilane => Uroporphyrinogen III. Reaction R03165 (MEBOL_000575), as in step 6 of module M00121.
Step 6: Uroporphyrinogen III => Precorrin 2. 2 S-Adenosyl-L-methionine + Uroporphyrinogen III <=> 2 S-Adenosyl-L-homocysteine + Precorrin 2 (R03194, EC 2.1.1.107). Catalysed by uroporphyrin-III C-methyltransferase: MEBOL_000031.
Step 7: Precorrin 2 => Sirohydrochlorin. Precorrin 2 + NAD+ <=> Sirohydrochlorin + NADH + H+ (R03947, EC 1.3.1.76). Catalysed by precorrin-2 dehydrogenase: MEBOL_000032.
Step 8: Sirohydrochlorin => Siroheme. Reaction R02864.

Further reactions:
Cob(II)yrinate a,c diamide => Adenosyl cobyrinate a,c diamide. 2 ATP + 2 Cob(II)yrinate a,c diamide + [Reduced NADPH---hemoprotein reductase] <=> 2 Triphosphate + 2 Adenosyl cobyrinate a,c diamide + [Oxidized NADPH---hemoprotein reductase] (R12184, EC 2.5.1.17). Catalysed by cob(I)alamin adenosyltransferase: MEBOL_001634.
Cob(I)yrinate a,c diamide => Adenosyl cobyrinate a,c diamide. Cob(I)yrinate a,c diamide + ATP <=> Adenosyl cobyrinate a,c diamide + Triphosphate (R05220, EC 2.5.1.17). Catalysed by cob(I)alamin adenosyltransferase: MEBOL_001634.
Uroporphyrinogen I => Coproporphyrinogen I. Uroporphyrinogen I <=> Coproporphyrinogen I + 4 CO2 (R04972, EC 4.1.1.37). Catalysed by uroporphyrinogen decarboxylase: MEBOL_005461.
Fe2+ => Fe3+. Oxygen + 4 Fe2+ + 4 H+ <=> 4 Fe3+ + 2 H2O (R00078, EC 1.16.3.1). Catalysed by bacterioferritin: MEBOL_000924, MEBOL_004883.
Heme => Heme O. Heme + H2O + trans,trans-Farnesyl diphosphate <=> Heme O + Diphosphate (R07411, EC 2.5.1.141). Catalysed by heme o synthase: MEBOL_005509.
Heme O => Heme A. Heme O + H2O + 2 Acceptor <=> Heme A + 2 Reduced acceptor (R07412, EC 1.17.99.9). Catalysed by heme a synthase: MEBOL_004075.
Heme => Biliverdin + Fe2+. Heme + 6 Reduced ferredoxin + 3 Oxygen + 6 H+ <=> Biliverdin + Fe2+ + CO + 6 Oxidized ferredoxin + 3 H2O (R11579, EC 1.14.15.20). Catalysed by heme oxygenase (biliverdin-producing, ferredoxin): MEBOL_005156.
Heme => Biliverdin-IX-delta + Fe2+. Heme + 3 Reduced acceptor + 3 Oxygen <=> Biliverdin-IX-delta + CO + Fe2+ + 3 Acceptor + 3 H2O (R11816, EC 1.14.99.58). Catalysed by heme oxygenase (biliverdin-IX-beta and delta-forming): MEBOL_007266.
Heme => Biliverdin-IX-beta + Fe2+. Heme + 3 Reduced acceptor + 3 Oxygen <=> Biliverdin-IX-beta + CO + Fe2+ + 3 Acceptor + 3 H2O (R11817, EC 1.14.99.58). Catalysed by heme oxygenase (biliverdin-IX-beta and delta-forming): MEBOL_007266.
Cob(I)alamin => Cobamide coenzyme. ATP + Cob(I)alamin <=> Triphosphate + Cobamide coenzyme (R01492, EC 2.5.1.17). Catalysed by cob(I)alamin adenosyltransferase: MEBOL_001634.
Cobinamide => Adenosyl cobinamide. ATP + Cobinamide <=> Triphosphate + Adenosyl cobinamide (R07268, EC 2.5.1.17). Catalysed by cob(I)alamin adenosyltransferase: MEBOL_001634.

Modules complete in this genome:
Heme biosynthesis, plants and bacteria, glutamate => heme (M00121)
